Organism: Candidatus Bandiella numerosa, genome GCF_029981845.1 (Alphaproteobacteria); 31 of 33 orthologous groups of one pathway present.

- RplA, Ribosomal protein L1 (COG0081): N3Z17_RS00140 (WP_282472003.1, 232 aa)
- RplB, Ribosomal protein L2 (COG0090): N3Z17_RS02075 (WP_282472356.1, 276 aa)
- RplC, Ribosomal protein L3 (COG0087): N3Z17_RS02060 (WP_282472353.1, 217 aa)
- RplD, Ribosomal protein L4 (COG0088): N3Z17_RS02065 (WP_282472354.1, 206 aa)
- RplE, Ribosomal protein L5 (COG0094): N3Z17_RS02120 (WP_282472362.1, 181 aa)
- RplF, Ribosomal protein L6P/L9E (COG0097): N3Z17_RS02135 (WP_282472365.1, 176 aa)
- RplI, Ribosomal protein L9 (COG0359): N3Z17_RS06180 (WP_282471845.1, 188 aa)
- RplJ, Ribosomal protein L10 (COG0244): N3Z17_RS00135 (WP_282472002.1, 169 aa)
- RplK, Ribosomal protein L11 (COG0080): N3Z17_RS00145 (WP_282472004.1, 141 aa)
- RplL, Ribosomal protein L7/L12 (COG0222): N3Z17_RS00130 (WP_282472001.1, 125 aa)
- RplM, Ribosomal protein L13 (COG0102): N3Z17_RS06750 (WP_282471952.1, 151 aa)
- RplN, Ribosomal protein L14 (COG0093): N3Z17_RS02110 (WP_236869697.1, 122 aa)
- RplO, Ribosomal protein L15 (COG0200): N3Z17_RS02150 (WP_282472368.1, 148 aa)
- RplP, Ribosomal protein L16/L10AE (COG0197): N3Z17_RS02095 (WP_282472621.1, 139 aa)
- RplQ, Ribosomal protein L17 (COG0203): N3Z17_RS02780 (WP_282472487.1, 118 aa)
- RplR, Ribosomal protein L18 (COG0256): N3Z17_RS02140 (WP_282472366.1, 119 aa)
- RplS, Ribosomal protein L19 (COG0335): N3Z17_RS03480 (WP_282471353.1, 131 aa)
- RplT, Ribosomal protein L20 (COG0292): N3Z17_RS05475 (WP_282471715.1, 126 aa)
- RplU, Ribosomal protein L21 (COG0261): N3Z17_RS02185 (WP_282472374.1, 107 aa)
- RplV, Ribosomal protein L22 (COG0091): N3Z17_RS02085 (WP_282472357.1, 126 aa)
- RplW, Ribosomal protein L23 (COG0089): N3Z17_RS02070 (WP_282472355.1, 97 aa)
- RplX, Ribosomal protein L24 (COG0198): N3Z17_RS02115 (WP_282472361.1, 109 aa)
- RplY, Ribosomal protein L25 (general stress protein Ctc) (COG1825): N3Z17_RS01205 (WP_282472200.1, 206 aa)
- RpmA, Ribosomal protein L27 (COG0211): N3Z17_RS02180 (WP_282472373.1, 82 aa)
- RpmB, Ribosomal protein L28 (COG0227): N3Z17_RS06280 (WP_282471862.1, 110 aa)
- RpmC, Ribosomal protein L29 (COG0255): N3Z17_RS02100 (WP_282472359.1, 65 aa)
- RpmE, Ribosomal protein L31 (COG0254): N3Z17_RS06320 (WP_282471870.1, 97 aa)
- RpmG, Ribosomal protein L33 (COG0267): N3Z17_RS06440 (WP_236869926.1, 56 aa)
- RpmH, Ribosomal protein L34 (COG0230): N3Z17_RS03520 (WP_282471361.1, 46 aa)
- RpmI, Ribosomal protein L35 (COG0291): N3Z17_RS05480 (WP_282471716.1, 65 aa)
- RpmJ, Ribosomal protein L36 (COG0257): N3Z17_RS03780 (WP_126044791.1, 41 aa)
Not found in this genome: RpmD (COG1841), RpmF (COG0333)

Pathway or system: Ribosome 50S subunit.
